# Amino acid metabolism > degradation > arginine > urease accessory protein activities > urease accessory protein (ureF)

Organism: Arabidopsis thaliana
Source: MapMan bin assignment (PLAZA 5.0)

Genes assigned to this bin (1):
- UREF (urease accessory protein F)

Identifier: 4.2.1.3.2
Parent bin: Amino acid metabolism > degradation > arginine > urease accessory protein activities
